Organism: Bacillus coahuilensis p1.1.43. Proteins placed by automatic annotation (unreviewed entries).

Member: UDP-N-acetylglucosamine diphosphorylase (EC 2.7.7.23); glucosamine-1-phosphate N-acetyltransferase (EC 2.3.1.157). Genes: glmU (Q75_15140, A0A147K4W2)
  N-acetyl-alpha-D-glucosamine 1-phosphate + UTP + H(+) = UDP-N-acetyl-alpha-D-glucosamine + diphosphate [RHEA:13509]
  alpha-D-glucosamine 1-phosphate + acetyl-CoA = N-acetyl-alpha-D-glucosamine 1-phosphate + CoA + H(+) [RHEA:13725]

Pathway: LPS lipid A biosynthesis (bacterial outer membrane biogenesis) in Bacillus coahuilensis p1.1.43.
